L-alanine degradation via transaminase pathway in Platysteira castanea

Class: Amino-acid degradation. Proteins placed by automatic annotation (unreviewed entries).

Sub-pathway: pyruvate from L-alanine
Step 1 of 1: alanine transaminase (EC 2.6.1.2). Genes: Gpt2 (DYACAS_R02365, A0A7K5V0E6)
  L-alanine + 2-oxoglutarate = pyruvate + L-glutamate [RHEA:19453]
